Pathway: Biosynthesis of unsaturated fatty acids - Shewanella acanthi
KEGG pathway sach01040
Organism: Shewanella acanthi (Prokaryotes > Bacteria > other Gammaproteobacteria > Shewanella)
Genes are placed on KEGG's reference pathway by orthology. The organism may not use every step.
Only part of this genome's gene assignments is listed here.
Class: Metabolism > Lipid metabolism

## Reactions
- Palmitoyl-CoA => Hexadecanoic acid. Palmitoyl-CoA + H2O <=> CoA + Hexadecanoic acid (R01274, EC 3.1.2.20). Catalysed by acyl-CoA thioesterase II: tesB (K0H61_07255).
